NAD(+) biosynthesis in Thermoanaerobacter thermohydrosulfuricus WC1

Class: Cofactor biosynthesis. Proteins placed by automatic annotation (unreviewed entries).

Sub-pathway: nicotinate D-ribonucleotide from quinolinate
Step 1 of 1: nicotinate-nucleotide diphosphorylase (carboxylating) (EC 2.4.2.19). Genes: TthWC1_1796 (M8CNI7)
  nicotinate beta-D-ribonucleotide + CO2 + diphosphate = quinolinate + 5-phospho-alpha-D-ribose 1-diphosphate + 2 H(+) [RHEA:12733]

Sub-pathway: deamido-NAD(+) from nicotinate D-ribonucleotide
Step 1 of 1: nicotinate-nucleotide adenylyltransferase (EC 2.7.7.18). Genes: nadD (TthWC1_2547, M8CUD1)
  nicotinate beta-D-ribonucleotide + ATP + H(+) = deamido-NAD(+) + diphosphate [RHEA:22860]

Sub-pathway: NAD(+) from deamido-NAD(+) (L-Gln route)
Step 1 of 1: NAD(+) synthase (glutamine-hydrolyzing) (EC 6.3.5.1). Genes: nadE (TthWC1_0464, M8DIZ3)
  deamido-NAD(+) + L-glutamine + ATP + H2O = L-glutamate + AMP + diphosphate + NAD(+) + H(+) [RHEA:24384]
